MapMan bin: Solute transport > channels > VIC superfamily > voltage-gated potassium cation channel (AKT/SKOR/GORK)
Species: Setaria viridis
Database: MapMan bin assignment (PLAZA 5.0)
Identifier: 24.3.2.2
Parent bin: Solute transport > channels > VIC superfamily

Genes assigned to this bin (10):
- LOC117855762 (potassium channel KAT2)
- LOC117846491 (potassium channel KAT4)
- LOC117849484 (potassium channel AKT2)
- LOC117856481 (potassium channel KAT6)
- LOC117852570 (potassium channel KOR1)
- LOC117843976 (potassium channel AKT3)
- LOC117863658 (potassium channel KOR2)
- LOC117856363 (potassium channel AKT1)
- LOC117855845 (potassium channel KAT3)
- LOC117850637 (potassium channel KAT1)
